Arginine and proline metabolism in Roseovarius azorensis DSM 100674
Subsystem of EMBL GEMs Roseovarius azorensis DSM 100674, a genome-scale metabolic model of Roseovarius azorensis DSM 100674. It holds 34 reactions and 33 genes.
The model file names no subsystems; reactions are grouped by the subsystem or pathway that their identifiers have in BiGG, VMH, KEGG or MetaCyc, so a group may be only a fragment of its pathway.

- N2-Acetyl-L-ornithine + H2O -> Acetate + Ornithine in the cytosol. Acetylornithine deacetylase (EC 3.5.1.16), encoded by WP_093039186.1.
- Carbamoyl phosphate + Ornithine <-> L-Citrulline + H+ + Phosphate in the cytosol. Ornithine carbamoyltransferase (EC 2.1.3.3), encoded by WP_093033528.1 or WP_093037218.1.
- L-Aspartate + ATP + L-Citrulline -> AMP + N(omega)-(L-Arginino)succinate + H+ + Diphosphate in the cytosol. Argininosuccinate synthase (EC 6.3.4.5), encoded by WP_093033345.1.
- N(omega)-(L-Arginino)succinate <-> L-Arginine + Fumarate in the cytosol. Argininosuccinate lyase (EC 4.3.2.1), encoded by WP_093035451.1.
- L-Arginine + Pyruvate <-> L-Alanine + 2-Oxoarginine in the cytosol. L Arginine pyruvate transaminase (EC 2.6.1.84), encoded by WP_093030566.1.
- H+ + 2-Oxoarginine -> CO2 + 4-Guanidinobutanal in the cytosol. Oxoarginine decarboxylase (EC 4.1.1.75), encoded by WP_093034008.1.
- H2O + NAD+ + 4-Guanidinobutanal -> 2 H+ + NADH + 4 Guanidinobutanoate in the cytosol. 4 Guanidinobutanoate (EC 1.2.1.54), encoded by WP_093034572.1.
- H2O + 4 Guanidinobutanoate -> 4-Aminobutanoate + Urea in the cytosol. 4-Guanidinobutanoate amidinohydrolase (EC 3.5.3.7), encoded by WP_093032638.1.
- L-Arginine + Succinyl-CoA -> CoA + H+ + N2-Succinyl-L-arginine in the cytosol. Arginine succinyltransferase (EC 2.3.1.109), no gene assigned.
- 2 H+ + 2 H2O + N2-Succinyl-L-arginine -> CO2 + 2 Ammonium + N2-Succinyl-L-ornithine in the cytosol. Succinylarginine dihydrolase (EC 3.5.3.23), encoded by WP_093033531.1.
- 2-Oxoglutarate + N2-Succinyl-L-ornithine -> L-Glutamate + N2-Succinyl-L-glutamate 5-semialdehyde in the cytosol. Succinylornithine transaminase (EC 2.6.1.81), encoded by WP_093033531.1.
- Acetyl-CoA + L-Glutamate -> N-Acetyl-L-glutamate + CoA + H+ in the cytosol. N-acetylglutamate synthase (EC 2.3.1.1), encoded by WP_093035240.1.
- N-Acetyl-L-glutamate + ATP -> N-Acetyl-L-glutamyl 5-phosphate + ADP in the cytosol. Acetylglutamate kinase (EC 2.7.2.8), encoded by WP_093035472.1.
- N-Acetyl-L-glutamate 5-semialdehyde + NADP+ + Phosphate <-> N-Acetyl-L-glutamyl 5-phosphate + H+ + NADPH in the cytosol. N-acetyl-g-glutamyl-phosphate reductase (EC 1.2.1.38), no gene assigned.
- N2-Acetyl-L-ornithine + 2-Oxoglutarate <-> N-Acetyl-L-glutamate 5-semialdehyde + L-Glutamate in the cytosol. Acetylornithine transaminase (EC 2.6.1.11), encoded by WP_093033531.1.
- N-Acetyl-L-glutamate 5-semialdehyde + H2O -> Acetate + L-Glutamate 5-semialdehyde in the cytosol. N-acetylornithine deacetylase, encoded by WP_093039186.1.
- L-Glutamate 5-semialdehyde -> 1-Pyrroline-5-carboxylate + H+ + H2O in the cytosol. L-glutamate 5-semialdehyde dehydratase (spontaneous), spontaneous (no gene).
- 1-Pyrroline-5-carboxylate + 2 H2O + NAD+ -> L-Glutamate + H+ + NADH in the cytosol. 1-pyrroline-5-carboxylate dehydrogenase (EC 1.5.1.12), encoded by WP_093039305.1.
- ATP + L-Glutamate -> ADP + L-Glutamate 5-phosphate in the cytosol. Glutamate 5-kinase (EC 2.7.2.11), encoded by WP_093038744.1.
- L-Glutamate 5-phosphate + H+ + NADPH -> L-Glutamate 5-semialdehyde + NADP+ + Phosphate in the cytosol. Glutamate-5-semialdehyde dehydrogenase (EC 1.2.1.41), encoded by WP_093038745.1.
- 1-Pyrroline-5-carboxylate + 2 H+ + NADPH -> NADP+ + L-Proline in the cytosol. Pyrroline-5-carboxylate reductase (EC 1.5.1.2), encoded by WP_093036665.1.
- FAD + L-Proline -> 1-Pyrroline-5-carboxylate + FADH2 + H+ in the cytosol. Proline dehydrogenase (EC 1.5.99.8), encoded by WP_093039305.1.
- H2O + NAD+ + N2-Succinyl-L-glutamate 5-semialdehyde -> 2 H+ + NADH + N2-Succinyl-L-glutamate in the cytosol. Succinylglutamic semialdehyde dehydrogenase (EC 1.2.1.71), no gene assigned.
- H2O + N2-Succinyl-L-glutamate -> L-Glutamate + Succinate in the cytosol. Succinylglutamate desuccinylase (EC 3.5.1.96), no gene assigned.
- Ornithine -> Ammonium + L-Proline in the cytosol. Ornithine cyclodeaminase (EC 4.3.1.12), encoded by WP_093030414.1 or WP_093032768.1 or WP_093033417.1.
- H+ + Ornithine -> CO2 + Putrescine in the cytosol. Ornithine Decarboxylase (EC 4.1.1.17), encoded by WP_093033241.1.
- 2-Oxoglutarate + Putrescine -> 4-Aminobutanal + L-Glutamate in the cytosol. Putrescine Transaminase (EC 2.6.1.82), no gene assigned.
- 4-Aminobutanal + H2O + NAD+ -> 4-Aminobutanoate + 2 H+ + NADH in the cytosol. Aminobutyraldehyde dehydrogenase (EC 1.2.1.3), encoded by WP_093034386.1 or WP_093039392.1.
- 2-Oxoglutarate + Ornithine -> L-Glutamate + L-Glutamate 5-semialdehyde in the cytosol. Ornithine transaminase (EC 2.6.1.13), encoded by WP_093033531.1.
- Agmatine + H2O -> Putrescine + Urea in the cytosol. Agmatinase (EC 3.5.3.11), encoded by WP_093031428.1.
- H2O + L-Prolinylglycine -> Glycine + L-Proline in the cytosol. Aminopeptidase (pro-gly), encoded by WP_093031137.1 or WP_093033307.1 or WP_093037616.1.
- 2 ATP + L-Glutamine + H2O + Bicarbonate -> 2 ADP + Carbamoyl phosphate + L-Glutamate + 2 H+ + Phosphate in the cytosol. Carbamoyl-phosphate synthase (glutamine-hydrolysing) (EC 6.3.5.5), encoded by WP_093034650.1 or WP_093039096.1 or (WP_093034650.1 and WP_093039096.1).
- H2O + NAD+ + Succinic semialdehyde -> 2 H+ + NADH + Succinate in the cytosol. Succinate-semialdehyde dehydrogenase (NAD) (EC 1.2.1.24), encoded by WP_093031853.1 or WP_093038668.1 or WP_093039268.1.
- H2O + NADP+ + Succinic semialdehyde -> 2 H+ + NADPH + Succinate in the cytosol. Succinate-semialdehyde dehydrogenase (NADP) (EC 1.2.1.79), encoded by WP_093031853.1 or WP_093036806.1 or WP_093039268.1 or WP_093039371.1.

Genes: WP_093034386.1, WP_093039392.1, WP_093035472.1, WP_093035240.1, WP_093039186.1, WP_093033531.1, WP_093031428.1, WP_093031137.1, WP_093033307.1, WP_093037616.1, WP_093035451.1, WP_093033345.1, WP_093030566.1, WP_093034650.1, WP_093039096.1, WP_093038745.1, WP_093034572.1, WP_093038744.1, WP_093032638.1, WP_093034008.1, WP_093033528.1, WP_093037218.1, WP_093030414.1, WP_093032768.1, WP_093033417.1, WP_093033241.1, WP_093039305.1, WP_093036665.1, WP_093031853.1, WP_093038668.1, WP_093039268.1, WP_093036806.1, WP_093039371.1